One subsystem of 293424.9 (emmamglass/bacterialvaginosis_interactions), a genome-scale metabolic model of uncultured Gardnerella sp.: 33 reactions and 6 genes.
The model file names no subsystems; reactions are grouped by the subsystem or pathway that their identifiers have in BiGG, VMH, KEGG or MetaCyc, so a group may be only a fragment of its pathway.
The model names genes by KEGG entries, such as gva:HMPREF0424_0812. These are probably homologs, not this organism's own genes.

1. Acyl-Coenzyme A Ligase, EC 6.2.1.3
   CoA + Palmitate + ATP -> Palmitoyl-CoA + PPi + AMP + H+  (cytosol)
   Genes: gva:HMPREF0424_0812 or gva:HMPREF0424_0860 or gva:HMPREF0424_0949

2. 3-Oxo-Dodecanoyl-[Acyl-Carrier Protein] Reductase, EC 1.1.1.100, 2.3.1.85, 2.3.1.86
   D-3-Hydroxydodecanoyl-[acp] + NADP <-> 3-oxododecanoyl-acp + NADPH  (cytosol)
   Genes: gva:HMPREF0424_1197

3. 3-oxo-dodecanoyl-[acyl-carrier protein] synthase, EC 2.3.1.179, 2.3.1.180, 2.3.1.41
   Decanoyl-ACP + Malonyl-acyl-carrierprotein- <-> CO2 + 3-oxododecanoyl-acp + ACP  (cytosol)
   Genes: gva:HMPREF0424_1197

4. 3-oxoacyl-[acyl-carrier-protein] synthase, EC 2.3.1.179, 2.3.1.180, 2.3.1.41
   Myristoyl-ACP + Malonyl-acyl-carrierprotein- <-> 3-oxohexadecanoyl-acp + ACP + CO2  (cytosol)
   Genes: gva:HMPREF0424_1197

5. (3R)-3-Hydroxypalmitoyl-[acyl-carrier-protein]:NADP+ oxidoreductase, EC 1.1.1.100, 2.3.1.85, 2.3.1.86
   R-3-hydroxypalmitoyl-acyl-carrierprotein- + NADP + 2 H+ <-> NADPH + 3-oxohexadecanoyl-acp  (cytosol)
   Genes: gva:HMPREF0424_1197

6. Acetoacetyl-[Acyl-Carrier Protein] Synthase, EC 2.3.1.179, 2.3.1.180, 2.3.1.41
   Acetyl-ACP + Malonyl-acyl-carrierprotein- <-> Acetoacetyl-ACP + CO2 + ACP  (cytosol)
   Genes: gva:HMPREF0424_1197

7. (3R)-3-Hydroxybutanoyl-[acyl-carrier protein]:NADP+ oxidoreductase, EC 1.1.1.100, 2.3.1.85, 2.3.1.86
   (R)-3-Hydroxybutanoyl-[acyl-carrier protein] + NADP <-> NADPH + Acetoacetyl-ACP  (cytosol)
   Genes: gva:HMPREF0424_1197

8. 3-Oxoacyl-[Acyl-Carrier-Protein] Synthase Homolog, EC 2.3.1.-, 2.3.1.179, 2.3.1.41
   hexadecanoyl-acp + H+ + Malonyl-acyl-carrierprotein- <-> 3-Oxostearoyl-[acp] + CO2 + ACP  (cytosol)
   Genes: gva:HMPREF0424_1197

9. Beta-Ketoacyl-Acp Synthetase, EC 2.3.1.179, 2.3.1.180, 2.3.1.41
   Dodecanoyl-ACP + Malonyl-acyl-carrierprotein- <-> CO2 + 3-oxotetradecanoyl-acp + ACP  (cytosol)
   Genes: gva:HMPREF0424_1197

10. 3-Oxo-Meristoyl-[Acyl-Carrier Protein] Reductase, EC 1.1.1.100, 2.3.1.85, 2.3.1.86
   HMA + NADP <-> 3-oxotetradecanoyl-acp + NADPH  (cytosol)
   Genes: gva:HMPREF0424_1197

11. FabD, EC 2.3.1.39, 2.3.1.85, 2.3.1.86
   Malonyl-CoA + H+ + ACP <-> CoA + Malonyl-acyl-carrierprotein-  (cytosol)
   Genes: gva:HMPREF0424_1197

12. 3-oxo-decanoyl-[acyl-carrier protein] synthase, EC 2.3.1.179, 2.3.1.180, 2.3.1.41
   Octanoyl-ACP + Malonyl-acyl-carrierprotein- <-> 3-oxodecanoyl-acp + CO2 + ACP  (cytosol)
   Genes: gva:HMPREF0424_1197

13. (3R)-3-Hydroxydecanoyl-[acyl-carrier-protein]:NADP+ oxidoreductase, EC 1.1.1.100, 2.3.1.85, 2.3.1.86
   (R)-3-Hydroxydecanoyl-[acyl-carrier protein] + NADP <-> NADPH + H+ + 3-oxodecanoyl-acp  (cytosol)
   Genes: gva:HMPREF0424_1197

14. 3-oxoacyl-[acyl-carrier-protein] synthase III, beta-ketoacyl-ACP synthase III / 3-ketoacyl-acyl carrier protein synthase III (KAS III), EC 2.3.1.179, 2.3.1.180, 2.3.1.38
   Acetyl-CoA + ACP <-> CoA + Acetyl-ACP  (cytosol)
   Genes: gva:HMPREF0424_1197

15. 3-oxo-hexanoyl-[acyl-carrier protein] synthase, EC 2.3.1.179, 2.3.1.180, 2.3.1.41
   Butyryl-ACP + Malonyl-acyl-carrierprotein- <-> 3-Oxohexanoyl-[acp] + CO2 + ACP  (cytosol)
   Genes: gva:HMPREF0424_1197

16. 3-Hydroxyhexanoyl-[Acyl-Carrier Protein] Reductase, EC 1.1.1.100, 2.3.1.85, 2.3.1.86
   NADP + D-3-Hydroxyhexanoyl-[acp] <-> NADPH + 3-Oxohexanoyl-[acp]  (cytosol)
   Genes: gva:HMPREF0424_1197

17. 3-oxo-octanoyl-[acyl-carrier protein] synthase, EC 2.3.1.179, 2.3.1.180, 2.3.1.41
   H+ + Hexanoyl-ACP + Malonyl-acyl-carrierprotein- <-> CO2 + 3-oxooctanoyl-acp + ACP  (cytosol)
   Genes: gva:HMPREF0424_1197

18. (3R)-3-Hydroxyoctanoyl-[acyl-carrier-protein]:NADP+ oxidoreductase, EC 1.1.1.100, 2.3.1.85, 2.3.1.86
   (R)-3-Hydroxyoctanoyl-[acyl-carrier protein] + NADP <-> 3-oxooctanoyl-acp + NADPH + H+  (cytosol)
   Genes: gva:HMPREF0424_1197

19. Trans Dodec-2-Enoyl-[Acp] Reductase, EC 1.3.1.9, 2.3.1.86
   Dodecanoyl-ACP + NAD <-> (2E)-Dodecenoyl-[acp] + NADH + 2 H+  (cytosol)
   Genes: gva:HMPREF0424_1197 or scg:SCI_0318

20. Fatty-Acid Synthase, EC 2.3.1.85, 2.3.1.86, 4.2.1.58
   D-3-Hydroxydodecanoyl-[acp] <-> H2O + (2E)-Dodecenoyl-[acp]  (cytosol)
   Genes: gva:HMPREF0424_1197

21. 2enoyl-acp reductase (c10:0), EC 1.3.1.9, 2.3.1.86
   Decanoyl-ACP + NAD <-> (2E)-Decenoyl-[acp] + NADH + 2 H+  (cytosol)
   Genes: gva:HMPREF0424_1197 or scg:SCI_0318

22. Fatty-Acid Synthase, EC 2.3.1.85, 2.3.1.86, 4.2.1.58
   (R)-3-Hydroxydecanoyl-[acyl-carrier protein] <-> H2O + H+ + (2E)-Decenoyl-[acp]  (cytosol)
   Genes: gva:HMPREF0424_1197

23. Fatty-Acid Synthase, EC 2.3.1.85, 2.3.1.86, 4.2.1.58
   (R)-3-Hydroxyoctanoyl-[acyl-carrier protein] <-> (2E)-Octenoyl-[acp] + H2O  (cytosol)
   Genes: gva:HMPREF0424_1197

24. Trans Oct-2-Enoyl-[Acp] Reductase, EC 1.3.1.9, 2.3.1.86
   Octanoyl-ACP + NAD <-> NADH + H+ + (2E)-Octenoyl-[acp]  (cytosol)
   Genes: gva:HMPREF0424_1197 or scg:SCI_0318

25. Fatty-Acid Synthase, EC 2.3.1.85, 2.3.1.86, 4.2.1.59
   HMA <-> (2E)-Tetradecenoyl-[acp] + H2O  (cytosol)
   Genes: gva:HMPREF0424_1197

26. C-acyltransferase(decarboxylating, oxoacyl- and enoyl-reducing), EC 1.3.1.9, 2.3.1.86
   NAD + Myristoyl-ACP <-> NADH + 2 H+ + (2E)-Tetradecenoyl-[acp]  (cytosol)
   Genes: gva:HMPREF0424_1197 or scg:SCI_0318

27. 2enoyl-acp reductase (c16:0), EC 1.3.1.9, 2.3.1.86
   NAD + hexadecanoyl-acp <-> (2E)-Hexadecenoyl-[acp] + NADH + H+  (cytosol)
   Genes: gva:HMPREF0424_1197 or scg:SCI_0318

28. Fatty-Acid Synthase, EC 2.3.1.85, 2.3.1.86, 4.2.1.61
   2 H+ + R-3-hydroxypalmitoyl-acyl-carrierprotein- <-> H2O + (2E)-Hexadecenoyl-[acp]  (cytosol)
   Genes: gva:HMPREF0424_1197

29. Trans Hex-2-Enoyl-[Acp]-Reductase, EC 1.3.1.9, 2.3.1.86
   Hexanoyl-ACP + NAD <-> (2E)-Hexenoyl-[acp] + NADH + H+  (cytosol)
   Genes: gva:HMPREF0424_1197 or scg:SCI_0318

30. Fatty-Acid Synthase, EC 2.3.1.85, 2.3.1.86, 4.2.1.58
   D-3-Hydroxyhexanoyl-[acp] <-> H2O + (2E)-Hexenoyl-[acp]  (cytosol)
   Genes: gva:HMPREF0424_1197

31. 2enoyl-acp reductase (c4:0), EC 1.3.1.9, 2.3.1.86
   Butyryl-ACP + NAD <-> But-2-enoyl-[acyl-carrier protein] + NADH + 2 H+  (cytosol)
   Genes: gva:HMPREF0424_1197 or scg:SCI_0318

32. Crotonoyl-[Acyl-Carrier-Protein] Hydratase, EC 4.2.1.58
   (R)-3-Hydroxybutanoyl-[acyl-carrier protein] <-> H2O + But-2-enoyl-[acyl-carrier protein]  (cytosol)
   Genes: gva:HMPREF0424_1197

33. ACCOACr, EC 6.4.1.2
   ATP + Acetyl-CoA + H2CO3 -> ADP + Phosphate + H+ + Malonyl-CoA  (cytosol)
   Genes: gva:HMPREF0424_1199

Genes: gva:HMPREF0424_0812, gva:HMPREF0424_0860, gva:HMPREF0424_0949, gva:HMPREF0424_1197, scg:SCI_0318, gva:HMPREF0424_1199

Subsystem: Fatty acid biosynthesis